Pathway: Riboflavin metabolism - Gibbsiella quercinecans
KEGG pathway gqu00740
Organism: Gibbsiella quercinecans (Prokaryotes > Bacteria > Enterobacteria > Gibbsiella)
Projected from a reference pathway through KEGG orthologs, so not all of it need apply to this organism.
Class: Metabolism > Metabolism of cofactors and vitamins

## Riboflavin biosynthesis, plants and bacteria, GTP => riboflavin/FMN/FAD (module M00125, complete in this genome)
1. GTP => 2,5-Diamino-6-(5-phospho-D-ribosylamino)pyrimidin-4(3H)-one. GTP + 4 H2O <=> Formate + 2,5-Diamino-6-(5-phospho-D-ribosylamino)pyrimidin-4(3H)-one + 2 Orthophosphate (R00425, EC 3.5.4.25). Catalysed by GTP cyclohydrolase II: ribA (AWC35_24380).
2. 2,5-Diamino-6-(5-phospho-D-ribosylamino)pyrimidin-4(3H)-one => 5-Amino-6-(5'-phosphoribosylamino)uracil. 2,5-Diamino-6-(5-phospho-D-ribosylamino)pyrimidin-4(3H)-one + H2O <=> 5-Amino-6-(5'-phosphoribosylamino)uracil + Ammonia (R03459, EC 3.5.4.26). Catalysed by diaminohydroxyphosphoribosylaminopyrimidine deaminase / 5-amino-6-(5-phosphoribosylamino)uracil reductase: ribD (AWC35_06500).
3. 5-Amino-6-(5'-phosphoribosylamino)uracil => 5-Amino-6-(5'-phospho-D-ribitylamino)uracil. 5-Amino-6-(5'-phospho-D-ribitylamino)uracil + NADP+ <=> 5-Amino-6-(5'-phosphoribosylamino)uracil + NADPH + H+ (R03458, EC 1.1.1.193). Catalysed by diaminohydroxyphosphoribosylaminopyrimidine deaminase / 5-amino-6-(5-phosphoribosylamino)uracil reductase: ribD.
4. 5-Amino-6-(5'-phospho-D-ribitylamino)uracil => 5-Amino-6-(1-D-ribitylamino)uracil. 5-Amino-6-(5'-phospho-D-ribitylamino)uracil + H2O <=> 5-Amino-6-(1-D-ribitylamino)uracil + Orthophosphate (R07280, EC 3.1.3.104). Catalysed by FMN hydrolase / 5-amino-6-(5-phospho-D-ribitylamino)uracil phosphatase: AWC35_10655.
5. New starting compound: D-Ribulose 5-phosphate => L-3,4-Dihydroxybutan-2-one 4-phosphate. D-Ribulose 5-phosphate <=> L-3,4-Dihydroxybutan-2-one 4-phosphate + Formate (R07281, EC 4.1.99.12). Catalysed by 3,4-dihydroxy 2-butanone 4-phosphate synthase: ribB (AWC35_15270).
6. 5-Amino-6-(1-D-ribitylamino)uracil + L-3,4-Dihydroxybutan-2-one 4-phosphate => 6,7-Dimethyl-8-(D-ribityl)lumazine. 5-Amino-6-(1-D-ribitylamino)uracil + L-3,4-Dihydroxybutan-2-one 4-phosphate <=> 6,7-Dimethyl-8-(D-ribityl)lumazine + 2 H2O + Orthophosphate (R04457, EC 2.5.1.78). Catalysed by 6,7-dimethyl-8-ribityllumazine synthase: ribH (AWC35_06495).
7. 6,7-Dimethyl-8-(D-ribityl)lumazine => Riboflavin. 2 6,7-Dimethyl-8-(D-ribityl)lumazine <=> Riboflavin + 5-Amino-6-(1-D-ribitylamino)uracil (R00066, EC 2.5.1.9). Catalysed by riboflavin synthase: AWC35_23200.
8. Riboflavin => FMN. ATP + Riboflavin <=> ADP + FMN (R00549, EC 2.7.1.26). Catalysed by riboflavin kinase / FMN adenylyltransferase: AWC35_08780.
9. FMN => FAD. ATP + FMN <=> Diphosphate + FAD (R00161, EC 2.7.7.2). Catalysed by riboflavin kinase / FMN adenylyltransferase: AWC35_08780.

## Further reactions
- FMN => Riboflavin. FMN + H2O <=> Riboflavin + Orthophosphate (R00548, EC 3.1.3.102, 3.1.3.2). Catalysed by 4-phytase / acid phosphatase: AWC35_02855; FMN hydrolase / 5-amino-6-(5-phospho-D-ribitylamino)uracil phosphatase: AWC35_10655.
- Riboflavin => Reduced riboflavin. Reduced riboflavin + NADP+ <=> Riboflavin + NADPH + H+ (R05707, EC 1.5.1.41). Catalysed by NAD(P)H-flavin reductase: fre (AWC35_10235).
- FMN => Reduced FMN. Reduced FMN + NAD+ <=> FMN + NADH + H+ (R05705, EC 1.5.1.39, 1.5.1.41). Catalysed by NAD(P)H-flavin reductase: fre; FMN reductase [NAD(P)H]: AWC35_15390.
- Dimethylallyl phosphate + Reduced FMN => Prenylated FMNH2. Dimethylallyl phosphate + Reduced FMN <=> Prenylated FMNH2 + Orthophosphate (R11225, EC 2.5.1.129). Catalysed by flavin prenyltransferase: AWC35_03400, AWC35_19615.
- FMN => Reduced FMN. Reduced FMN + NADP+ <=> FMN + NADPH + H+ (R05706, EC 1.5.1.38, 1.5.1.39). Catalysed by FMN reductase: AWC35_20330; FMN reductase [NAD(P)H]: AWC35_15390.
- Riboflavin => Reduced riboflavin. Reduced riboflavin + NAD+ <=> Riboflavin + NADH + H+ (R09750, EC 1.5.1.41). Catalysed by NAD(P)H-flavin reductase: fre.
- Dimethylallyl diphosphate => Dimethylallyl phosphate. Dimethylallyl diphosphate + H2O <=> Dimethylallyl phosphate + Orthophosphate (R12896, EC 3.6.1.-). Catalysed by ADP-ribose diphosphatase: nudF (AWC35_15330).
- Prenol => Dimethylallyl phosphate. Prenol + ATP <=> Dimethylallyl phosphate + ADP (R12897, EC 2.7.1.-). Catalysed by hydroxyethylthiazole kinase: AWC35_18280.

## Modules complete in this genome
- Riboflavin biosynthesis, plants and bacteria, GTP => riboflavin/FMN/FAD (M00125)
